Protein processing in endoplasmic reticulum - Patella vulgata (common limpet)
KEGG pathway pvul04141
Organism: Patella vulgata (common limpet) (Eukaryotes > Animals > other Protostomes > Mollusks)
The steps and any description are KEGG's general ones. This genome's genes are matched to them by orthology.
Only part of this genome's gene assignments is listed here.
Class: Genetic Information Processing > Folding, sorting and degradation

[Interactions and regulation (reference wiring, genes placed by orthology)]
Key: -> activation, -| inhibition, => induced expression, =| repressed expression, --- binding, -+- dissociation, ..> indirect effect, -/- lost interaction, ... state change.
126827467 [SEC13]/126812276 [SEC31] --- 126822344 [SEC23]/126809950 [SEC24]/126810045 [SEC24]; 126810142 [SAR1]
126832442 [PREB] -> 126810142 [SAR1]
126821948 [ERO1LB] -> 126810027 [PDIA1] group (126810027 [PDIA1], 126807778 [PDIA4], 126808719 [PDIA6], 126814602 [PDIA6], 126824688 [ERP29], 126825468 [TXNDC5])
126828521 [BCAP31] --- the complex of 126816680 [SSR1] group (126816680 [SSR1], 126817123 [SSR2], 126827835 [SSR3], 126826773 [SSR4]) + 126821861 [SEC61A]/126831868 [SEC61B]
126828302 [UBXN6]/126810136 [UBXN8]/126822544 [NSFL1C] --- 126819200 [VCP]
126822723 [NPLOC4] --- 126819200 [VCP]; 126825683 [UFD1]
126815785 [EIF2AK3] -> 126817398 [EIF2S1] (phosphorylation)
126807673 [WFS1] -| 126829148 [ATF6A]
126810020 [ERN1] -> 126808639 [TRAF2]
126832132 [BCL2] -| 126824708 [BAX]/126811243 [BAK]
126824708 [BAX]/126811243 [BAK] -> 126817811 [CAPN2]

[Genes]
126815786: mannosyl-oligosaccharide glucosidase [K01228; EC 3.2.1.106]
126810410: mannosyl-oligosaccharide 1,2-alpha-mannosidase IA [K01230; EC 3.2.1.113]
126817368: peptide-N4-(N-acetyl-beta-glucosaminyl)asparagine amidase [K01456; EC 3.5.1.52]
126824708: apoptosis regulator BAX [K02159]
126832132: apoptosis regulator Bcl-2 [K02161]
126823625: S-phase kinase-associated protein 1 isoform X1 [K03094]
130010351: S-phase kinase-associated protein 1 [K03094]
126808639: TNF receptor-associated factor 2 [K03173; EC 2.3.2.27]
126817398: eukaryotic translation initiation factor 2 subunit 1 [K03237]
126808535: heat shock 70 kDa protein-like [K03283]
126808536: heat shock protein 70 B2 [K03283]
126808538: heat shock 70 kDa protein [K03283]
126808539: heat shock protein 70 B2-like [K03283]
126816856: heat shock protein 70 B2 [K03283]
126820658: heat shock cognate 71 kDa protein [K03283]
130010497: heat shock protein 70 B2-like [K03283]
126821868: cullin 1 [K03347]
126817811: calpain-2 [K03853; EC 3.4.22.53]
126821357: heat shock protein HSP 90-beta [K04079]
126830858: mitogen-activated protein kinase kinase 7 [K04431; EC 2.7.12.2]
126818802: ubiquilin-1 [K04523]
126827176: ubiquitin-conjugating enzyme E2 J2 [K04554; EC 2.3.2.23]
126832208: ubiquitin-conjugating enzyme E2 G2 [K04555; EC 2.3.2.23]
126812501: E3 ubiquitin-protein ligase parkin [K04556; EC 2.3.2.31]
126826773: translocon-associated protein subunit delta-like [K04571]
126820950: mannosyl-oligosaccharide alpha-1,3-glucosidase [K05546; EC 3.2.1.207]
126815481: dolichyl-diphosphooligosaccharide---protein glycosyltransferase [K07151; EC 2.4.99.18]
126810247: S2P endopeptidase [K07765; EC 3.4.24.85]
126810142: GTP-binding protein SAR1b isoform X1 [K07953; EC 3.6.5.-]
126830555: calnexin isoform X1 [K08054]
126819707: protein disulfide-isomerase A3 [K08056; EC 5.3.4.1]
126817726: calreticulin [K08057]
126829494: protein kinase C substrate 80K-H [K08288]
126815056: membrane-bound transcription factor site-1 protease [K08653; EC 3.4.21.112]
126810020: serine/threonine-protein kinase/endoribonuclease IRE1 [K08852; EC 2.7.11.1, 3.1.26.-]
126815785: eukaryotic translation initiation factor 2-alpha kinase 3 [K08860; EC 2.7.11.1]
126829148: cyclic AMP-dependent transcription factor ATF-6 alpha [K09054]
126831868: protein transport protein Sec61 subunit beta [K09481]
126829666: hypoxia up-regulated 1 [K09486]
126827755: endoplasmin [K09487]
126808530: endoplasmic reticulum chaperone BiP isoform X1 [K09490; EC 5.6.1.10]
126808533: endoplasmic reticulum chaperone BiP isoform X1 [K09490; EC 5.6.1.10]
130010254: endoplasmic reticulum chaperone BiP-like [K09490; EC 5.6.1.10]
126816659: dnaJ homolog subfamily A member 1 [K09502]
126816318: DnaJ homolog subfamily A member 2 [K09503]
126819787: DnaJ homolog subfamily B member 1 [K09507]
126831720: DnaJ homolog subfamily B member 11 [K09517]
126810791: DnaJ homolog subfamily B member 12 [K09518]
126832640: DnaJ homolog subfamily C member 1 [K09521]
126830984: DnaJ homolog subfamily C member 3 [K09523]
126825030: DnaJ homolog subfamily C member 5 [K09525]
126832106: dnaJ homolog subfamily C member 10 [K09530; EC 1.8.4.-]
126811517: translocation protein SEC63 [K09540]
126809763: E3 ubiquitin-protein ligase CHIP [K09561; EC 2.3.2.27]
126824157: hsp70-interacting protein [K09562]
126810027: protein disulfide-isomerase [K09580; EC 5.3.4.1]
126807778: protein disulfide-isomerase A4 [K09582; EC 5.3.4.1]
126808719: protein disulfide-isomerase A6 homolog [K09584; EC 5.3.4.1]
126814602: uncharacterized protein LOC126814602 [K09584; EC 5.3.4.1]
126824688: endoplasmic reticulum resident protein 29 [K09586]
126815220: protein ERGIC-53 [K10080]
126814410: vesicular integral-membrane protein VIP36 [K10082]
126826693: ER degradation enhancer, mannosidase alpha-like 1 [K10084]
126824371: ER degradation enhancer, mannosidase alpha-like 2 [K10085]
126808803: ER degradation enhancer, mannosidase alpha-like 3 [K10086]
126822224: protein OS-9 [K10088]
126824857: ubiquitin-conjugating enzyme E2 G1 [K10575; EC 2.3.2.23]
126811414: ubiquitin-conjugating enzyme E2 J1 [K10578; EC 2.3.2.23]
126826744: ubiquitin conjugation factor E4 B [K10597; EC 2.3.2.27]
126821100: E3 ubiquitin-protein ligase synoviolin [K10601; EC 2.3.2.27]
126816343: E3 ubiquitin-protein ligase AMFR [K10636; EC 2.3.2.36]
126814210: E3 ubiquitin-protein ligase MARCH6 [K10661; EC 2.3.2.27]
126823245: E3 ubiquitin-protein ligase RNF5/185 [K10666; EC 2.3.2.27]
126818173: UV excision repair protein RAD23 [K10839]
126821861: protein transport protein Sec61 subunit alpha [K10956]
126821948: ERO1-like protein beta [K10976; EC 1.8.4.-]
126816476: Derlin-1 [K11519]
126822548: ataxin-3 [K11863; EC 3.4.22.-]
126826887: translocation protein SEC62 [K12275]
126827370: dolichyl-diphosphooligosaccharide---protein glycosyltransferase subunit 1 (ribophorin I) [K12666]
126810863: dolichyl-diphosphooligosaccharide---protein glycosyltransferase subunit 2 (ribophorin II) [K12667]
126827737: dolichyl-diphosphooligosaccharide---protein glycosyltransferase subunit DDOST/WBP1 [K12670]
126816680: translocon-associated protein subunit alpha isoform X1 [K13249]
126817123: translocon-associated protein subunit beta [K13250]
126827835: translocon-associated protein subunit gamma [K13251]
126819200: transitional endoplasmic reticulum ATPase [K13525]
126827083: ubiquitin thioesterase OTU1 [K13719; EC 3.1.2.-]
126825468: thioredoxin domain-containing protein 5 [K13984; EC 5.3.4.1]
126825744: Derlin-2/3 [K13989]
126821534: ribosome-binding protein 1 [K14000]
126816460: nucleotide exchange factor SIL1 [K14001]
126832442: prolactin regulatory element-binding protein [K14003]
126827467: protein SEC13 homolog [K14004]
126812276: protein transport protein Sec31A isoform X1 [K14005]
126822344: protein transport protein Sec23B [K14006]
126809950: protein transport protein Sec24C [K14007]
126810045: protein transport protein Sec24A isoform X1 [K14007]
126820263: endoplasmic reticulum lectin 1 [K14008]
126828521: B-cell receptor-associated protein 31 [K14009]
126823422: translocating chain-associated membrane protein 1 [K14010]
126828302: UBX domain-containing protein 6 [K14011]
126822544: NSFL1 cofactor p47 [K14012]
126822723: nuclear protein localization protein 4 [K14015]
126825683: ubiquitin fusion degradation protein 1 [K14016]
126818486: phospholipase A-2-activating protein [K14018]
126807673: wolfamin [K14020]
126811243: bcl-2 homologous antagonist/killer [K14021]
126829829: selenoprotein S [K14025]
126820963: SEL1 protein [K14026]
126830515: tumor suppressor candidate 3 [K19478]
126808531: endoplasmic reticulum mannosyl-oligosaccharide 1,2-alpha-mannosidase [K23741; EC 3.2.1.209]
126810136: UBX domain-containing protein 8 [K24351]
